Insulin secretion - Loxodonta africana (African savanna elephant)
KEGG pathway lav04911
Organism: Loxodonta africana (African savanna elephant) (Eukaryotes > Animals > Mammals > Proboscidea)
Projected from a reference pathway through KEGG orthologs, so not all of it need apply to this organism.
Class: Organismal Systems > Endocrine system

Pancreatic beta cells are specialised endocrine cells that continuously sense the levels of blood sugar and other fuels and, in response, secrete insulin to maintain normal fuel homeostasis. Glucose-induced insulin secretion and its potentiation constitute the principal mechanism of insulin release. Glucose is transported by the glucose transporter (GLUT) into the pancreatic beta-cell. Metabolism of glucose generates ATP, which inhibits ATP-sensitive K+ channels and causes voltage-dependent Ca2+ influx. Elevation of [Ca2+]i triggers exocytotic release of insulin granules. Insulin secretion is further regulated by several hormones and neurotransmitters. Peptide hormones, such as glucagon-like peptide 1 (GLP-1), increase cAMP levels and thereby potentiate insulin secretion via the combined action of PKA and Epac2. Achetylcholine (ACh), a major parasympathetic neurotransmitter, binds to Gq-coupled receptors and activates phospholipase C- (PLC-), and the stimulatory effects involve activation of protein kinase C (PKC), which stimulates exocytosis. In addition, ACh mobilizes intracellular Ca2+ by activation of IP3 receptors.

Interactions and regulation (reference wiring, genes placed by orthology)
  Key: -> activation, -| inhibition, => induced expression, =| repressed expression, --- binding, -+- dissociation, ..> indirect effect, -/- lost interaction, ... state change.
  ATP -| TRPM4; ABCC8
  Calcium cation -> CAMK2G group (CAMK2G, CAMK2B, CAMK2D, CAMK2A)
  GCG -> GLP1R
  GLP1R -> 100655206 [GNAS]/100669226 [GNAS]
  100655206 [GNAS]/100669226 [GNAS] -> ADCY1 group (ADCY1, ADCY2, ADCY3, ADCY4, ADCY5, ADCY6, ADCY7, ADCY8, ADCY9)
  ADCY1 group -> 3',5'-Cyclic AMP
  3',5'-Cyclic AMP -> PRKACB/PRKACA; RAPGEF4
  PRKACB/PRKACA -> CREB1 group (CREB1, ATF2, ATF4, CREB3L1, CREB3L2, CREB3L3, CREB3L4, CREB3, CREB5, ATF6B); CACNA1D/CACNA1F/CACNA1S; PDX1; ITPR3
  PRKACB/PRKACA -| ABCC8
  PDX1 => INS
  CREB1 group => INS
  RAPGEF4 -> the complex of RIMS2 + 111749764 [PCLO]; 100676989 [RYR2]
  RAPGEF4 -| ABCC8
  the complex of RIMS2 + 111749764 [PCLO] -> RAB3A
  GIP -> GPR119
  GPR119 -> 100655206 [GNAS]/100669226 [GNAS]
  ADCYAP1 -> ADCYAP1R1
  ADCYAP1R1 -> 100655206 [GNAS]/100669226 [GNAS]; GNAQ/GNA11
  GNAQ/GNA11 -> PLCB3 group (PLCB3, PLCB2, PLCB4, PLCB1)
  PLCB3 group -> D-myo-Inositol 1,4,5-trisphosphate; Diacylglycerol
  D-myo-Inositol 1,4,5-trisphosphate -> ITPR3
  Diacylglycerol -> PRKCA/PRKCB/PRKCG
  CCK -> CCKAR
  CCKAR -> GNAQ/GNA11
  Acetylcholine -> CHRM3
  CHRM3 -> GNAQ/GNA11
  Fatty acid -> FFAR1
  FFAR1 -> GNAQ/GNA11

Genes
  ADCY6 (100653532): adenylate cyclase type 6 isoform X1 [K08046; EC 4.6.1.1]
  CREB3L1 (100653565): cyclic AMP-responsive element-binding protein 3-like protein 1 [K09048]
  RIMS2 (100653733): LOW QUALITY PROTEIN: regulating synaptic membrane exocytosis protein 2 [K15297]
  ADCY7 (100653771): adenylate cyclase type 7 isoform X1 [K08047; EC 4.6.1.1]
  CAMK2G (100653927): calcium/calmodulin-dependent protein kinase type II subunit gamma isoform X1 [K04515; EC 2.7.11.17]
  GPR119 (100654522): glucose-dependent insulinotropic receptor [K08424]
  100655206: guanine nucleotide-binding protein G(s) subunit alpha isoform X1 [K04632]
  ATP1B3 (100655666): sodium/potassium-transporting ATPase subunit beta-3 [K01540]
  KCNMA1 (100656201): calcium-activated potassium channel subunit alpha-1 isoform X6 [K04936]
  GNAQ (100656672): guanine nucleotide-binding protein G(q) subunit alpha isoform X1 [K04634]
  PRKACB (100656966): cAMP-dependent protein kinase catalytic subunit beta isoform X1 [K04345; EC 2.7.11.11]
  KCNN4 (100657419): intermediate conductance calcium-activated potassium channel protein 4 [K04945]
  KCNMB3 (100657662): calcium-activated potassium channel subunit beta-3 isoform X3 [K04939]
  ATF2 (100657989): cyclic AMP-dependent transcription factor ATF-2 isoform X1 [K04450]
  GCK (100658238): glucokinase [K12407; EC 2.7.1.2]
  KCNMB2 (100658510): calcium-activated potassium channel subunit beta-2 [K04938]
  CAMK2B (100658516): calcium/calmodulin-dependent protein kinase type II subunit beta [K04515; EC 2.7.11.17]
  ITPR3 (100659666): LOW QUALITY PROTEIN: inositol 1,4,5-trisphosphate receptor type 3 [K04960]
  CACNA1D (100659992): LOW QUALITY PROTEIN: voltage-dependent L-type calcium channel subunit alpha-1D [K04851]
  ABCC8 (100660003): ATP-binding cassette sub-family C member 8 isoform X2 [K05032]
  RAPGEF4 (100660747): rap guanine nucleotide exchange factor 4 [K04351]
  ATP1B4 (100660792): protein ATP1B4 isoform X2 [K01540]
  INS (100661112): insulin [K04526]
  ATP1A1 (100661428): sodium/potassium-transporting ATPase subunit alpha-1 [K01539; EC 7.2.2.13]
  ADCY8 (100661616): adenylate cyclase type 8 [K08048; EC 4.6.1.1]
  SNAP25 (100661719): synaptosomal-associated protein 25 isoform X1 [K18211]
  ADCYAP1 (100662363): pituitary adenylate cyclase-activating polypeptide [K05262]
  ATF4 (100662521): cyclic AMP-dependent transcription factor ATF-4 isoform X2 [K04374]
  KCNMB1 (100663278): calcium-activated potassium channel subunit beta-1 [K04937]
  KCNN2 (100663280): potassium intermediate/small conductance calcium-activated channel subfamily N member 2 [K04943]
  CAMK2D (100663321): calcium/calmodulin-dependent protein kinase type II subunit delta isoform X2 [K04515; EC 2.7.11.17]
  ADCY9 (100663448): LOW QUALITY PROTEIN: adenylate cyclase type 9 [K08049; EC 4.6.1.1]
  PLCB3 (100663829): 1-phosphatidylinositol 4,5-bisphosphate phosphodiesterase beta-3 isoform X1 [K05858; EC 3.1.4.11]
  RAB3A (100664755): ras-related protein Rab-3A [K07882]
  PRKCA (100665537): protein kinase C alpha type isoform X1 [K02677; EC 2.7.11.13]
  CREB3L2 (100666211): cyclic AMP-responsive element-binding protein 3-like protein 2 [K09048]
  CCKAR (100666827): cholecystokinin receptor type A [K04194]
  ATF6B (100666885): cyclic AMP-dependent transcription factor ATF-6 beta isoform X2 [K09049]
  CHRM3 (100667215): muscarinic acetylcholine receptor M3 [K04131]
  PDX1 (100667513): LOW QUALITY PROTEIN: pancreas/duodenum homeobox protein 1 [K07594]
  100667801: sodium/potassium-transporting ATPase subunit alpha-4 [K01539; EC 7.2.2.13]
  ATP1A3 (100668326): LOW QUALITY PROTEIN: sodium/potassium-transporting ATPase subunit alpha-3 [K01539; EC 7.2.2.13]
  KCNMB4 (100668504): calcium-activated potassium channel subunit beta-4 [K04941]
  PLCB2 (100668575): LOW QUALITY PROTEIN: 1-phosphatidylinositol 4,5-bisphosphate phosphodiesterase beta-2 [K05858; EC 3.1.4.11]
  ATP1B2 (100668753): sodium/potassium-transporting ATPase subunit beta-2 [K01540]
  SLC2A2 (100669209): solute carrier family 2, facilitated glucose transporter member 2 [K07593]
  100669226: neuroendocrine secretory protein 55-like [K04632]
  CCK (100670232): cholecystokinin [K05226]
  ADCY5 (100670244): LOW QUALITY PROTEIN: adenylate cyclase type 5 [K08045; EC 4.6.1.1]
  CREB3L3 (100670574): cyclic AMP-responsive element-binding protein 3-like protein 3 [K09048]
  PLCB4 (100670617): 1-phosphatidylinositol 4,5-bisphosphate phosphodiesterase beta-4 isoform X3 [K05858; EC 3.1.4.11]
  ADCY1 (100671072): adenylate cyclase type 1 [K08041; EC 4.6.1.1]
  KCNJ11 (100671185): ATP-sensitive inward rectifier potassium channel 11 isoform X1 [K05004]
  TRPM4 (100671543): LOW QUALITY PROTEIN: transient receptor potential cation channel subfamily M member 4 [K04979]
  PRKCG (100671733): LOW QUALITY PROTEIN: protein kinase C gamma type [K19663; EC 2.7.11.13]
  FFAR1 (100671890): free fatty acid receptor 1 [K04325]
  PRKCB (100672078): LOW QUALITY PROTEIN: protein kinase C beta type [K19662; EC 2.7.11.13]
  PLCB1 (100672435): LOW QUALITY PROTEIN: 1-phosphatidylinositol 4,5-bisphosphate phosphodiesterase beta-1 [K05858; EC 3.1.4.11]
  VAMP2 (100672461): vesicle-associated membrane protein 2 isoform X1 [K13504]
  GIP (100672824): gastric inhibitory polypeptide [K05258]
  KCNN1 (100673007): small conductance calcium-activated potassium channel protein 1 isoform X1 [K04942]
  CACNA1S (100673089): LOW QUALITY PROTEIN: voltage-dependent L-type calcium channel subunit alpha-1S [K04857]
  ADCY2 (100673570): LOW QUALITY PROTEIN: adenylate cyclase type 2 [K08042; EC 4.6.1.1]
  CREB3L4 (100673694): cyclic AMP-responsive element-binding protein 3-like protein 4 [K09048]
  ATP1A2 (100674070): sodium/potassium-transporting ATPase subunit alpha-2 [K01539; EC 7.2.2.13]
  PRKACA (100674245): cAMP-dependent protein kinase catalytic subunit alpha [K04345; EC 2.7.11.11]
  CACNA1F (100674649): LOW QUALITY PROTEIN: voltage-dependent L-type calcium channel subunit alpha-1F [K04853]
  GLP1R (100674677): glucagon-like peptide 1 receptor [K04581]
  ADCY3 (100674724): adenylate cyclase type 3 [K08043; EC 4.6.1.1]
  CREB5 (100675079): cyclic AMP-responsive element-binding protein 5 isoform X1 [K09047]
  CREB1 (100675162): cyclic AMP-responsive element-binding protein 1 isoform X1 [K05870]
  KCNU1 (100675383): LOW QUALITY PROTEIN: potassium channel subfamily U member 1 [K05274]
  ADCY4 (100675525): adenylate cyclase type 4 [K08044; EC 4.6.1.1]
  GNA11 (100675896): guanine nucleotide-binding protein subunit alpha-11 [K04635]
  GCG (100676198): glucagon [K05259]
  ATP1B1 (100676526): sodium/potassium-transporting ATPase subunit beta-1 [K01540]
  STX1A (100676727): LOW QUALITY PROTEIN: syntaxin-1A [K04560]
  100676989: ryanodine receptor 2 [K04962]
  SLC2A1 (100677089): solute carrier family 2, facilitated glucose transporter member 1 [K07299]
  ADCYAP1R1 (100677150): pituitary adenylate cyclase-activating polypeptide type I receptor isoform X2 [K04587]
  KCNN3 (100677291): small conductance calcium-activated potassium channel protein 3 isoform X2 [K04944]
  CREB3 (100677344): cyclic AMP-responsive element-binding protein 3 isoform X1 [K09048]
  CAMK2A (104846071): calcium/calmodulin-dependent protein kinase type II subunit alpha [K04515; EC 2.7.11.17]
  111749764: LOW QUALITY PROTEIN: protein piccolo-like [K16882]
  FXYD2 (111752838): sodium/potassium-transporting ATPase subunit gamma [K01538]

Compounds on the reference map, across all species
ATP; Pyruvate; D-Glucose; Calcium cation; D-Glucose 6-phosphate; Fatty acid; Diacylglycerol; Potassium cation; 3',5'-Cyclic AMP; D-myo-Inositol 1,4,5-trisphosphate; Sodium cation; Acetylcholine

Related pathways
  Citrate cycle (TCA cycle); Calcium signaling pathway
